A KEGG organism pathway
Organism: Methanogenium organophilum (Prokaryotes > Archaea > Methanobacteriota > Methanogenium)
The steps and any description are KEGG's general ones. This genome's genes are matched to them by orthology.

## Reactions
Acetyl-CoA => Acetoacetyl-CoA. 2 Acetyl-CoA <=> CoA + Acetoacetyl-CoA (R00238, EC 2.3.1.9). Catalysed by acetyl-CoA C-acetyltransferase: OU421_08190.
D-Ribulose 1,5-bisphosphate => 2-Phosphoglycolate + 3-Phospho-D-glycerate. D-Ribulose 1,5-bisphosphate + Oxygen <=> 3-Phospho-D-glycerate + 2-Phosphoglycolate (R03140, EC 4.1.1.39). Catalysed by ribulose-bisphosphate carboxylase large chain: OU421_09530.
2-Phosphoglycolate => Glycolate. 2-Phosphoglycolate + H2O <=> Glycolate + Orthophosphate (R01334, EC 3.1.3.18). Catalysed by phosphoglycolate phosphatase: OU421_00110.
Glyoxylate + L-Glutamate => 2-Oxoglutarate + Glycine. Glycine + 2-Oxoglutarate <=> Glyoxylate + L-Glutamate (R00372, EC 2.6.1.-). Catalysed by 2-aminoadipate transaminase: OU421_01475, OU421_07505.
Glyoxylate => Glycine. L-Alanine + Glyoxylate <=> Pyruvate + Glycine (R00369, EC 2.6.1.-). Catalysed by 2-aminoadipate transaminase: OU421_01475, OU421_07505.
Glycine => L-Serine. 5,10-Methylenetetrahydrofolate + Glycine + H2O <=> Tetrahydrofolate + L-Serine (R00945, EC 2.1.2.1). Catalysed by glycine hydroxymethyltransferase: OU421_00030.
(S)-Malate <=> Oxaloacetate. (S)-Malate + NAD+ <=> Oxaloacetate + NADH + H+ (R00342, EC 1.1.1.37). Catalysed by malate dehydrogenase: OU421_06905, OU421_09455.
L-Glutamate => L-Glutamine. ATP + L-Glutamate + Ammonia <=> ADP + Orthophosphate + L-Glutamine (R00253, EC 6.3.1.2). Catalysed by glutamine synthetase: glnA (OU421_10335).
Acetate => Acetyl-CoA. ATP + Acetate + CoA <=> AMP + Diphosphate + Acetyl-CoA (R00235, EC 6.2.1.1). Catalysed by acetyl-CoA synthetase: acs (OU421_04390), OU421_12095, OU421_12100, acs (OU421_12730).
N-Formylderivatives => Formate. L-Formylkynurenine + H2O <=> Formate + L-Kynurenine (R01959, EC 3.5.1.9). Catalysed by arylformamidase: OU421_07635.

The pathway described above: Glyoxylate and dicarboxylate metabolism - Methanogenium organophilum
KEGG pathway mou00630
Class: Metabolism > Carbohydrate metabolism

## Modules complete in this genome
Pentose bisphosphate pathway (nucleoside degradation), archaea, nucleoside/NMP => 3-PGA/glycerone phosphate (M00968)
